One subsystem of AGORA2 Paraclostridium bifermentans MGYG HGUT 00024, a genome-scale metabolic model of Paraclostridium bifermentans MGYG HGUT 00024, version 2.01: 18 reactions and 7 genes.
Reactions are grouped by the subsystem they have in other AGORA2 strains.

1. Hydrolysis of L-alanyl-L-aspartate, EC 3.4.11.23
   L-alanyl-L-aspartate + H2O <-> L-alanine + L-aspartate  (cytoplasm)
   Genes: Paraclostridium_bifermentans_MGYG_HGUT_00024__.RAST.CDS.1568 or Paraclostridium_bifermentans_MGYG_HGUT_00024__.RAST.CDS.3445 or Paraclostridium_bifermentans_MGYG_HGUT_00024__.RAST.CDS.1930 or Paraclostridium_bifermentans_MGYG_HGUT_00024__.RAST.CDS.948 or Paraclostridium_bifermentans_MGYG_HGUT_00024__.RAST.CDS.193 or Paraclostridium_bifermentans_MGYG_HGUT_00024__.RAST.CDS.897 or Paraclostridium_bifermentans_MGYG_HGUT_00024__.RAST.CDS.2257

2. Hydrolysis of L-alanyl-L-glutamine, EC 3.4.11.23
   L-alanyl-L-glutamine + H2O <-> L-alanine + L-glutamine  (cytoplasm)
   Genes: Paraclostridium_bifermentans_MGYG_HGUT_00024__.RAST.CDS.3445 or Paraclostridium_bifermentans_MGYG_HGUT_00024__.RAST.CDS.1568 or Paraclostridium_bifermentans_MGYG_HGUT_00024__.RAST.CDS.1930 or Paraclostridium_bifermentans_MGYG_HGUT_00024__.RAST.CDS.193 or Paraclostridium_bifermentans_MGYG_HGUT_00024__.RAST.CDS.897 or Paraclostridium_bifermentans_MGYG_HGUT_00024__.RAST.CDS.948 or Paraclostridium_bifermentans_MGYG_HGUT_00024__.RAST.CDS.2257

3. Hydrolysis of L-alanyl-L-glutamate, EC 3.4.11.23
   L-alanyl-L-glutamate + H2O <-> L-alanine + L-glutamate  (cytoplasm)
   Genes: Paraclostridium_bifermentans_MGYG_HGUT_00024__.RAST.CDS.3445 or Paraclostridium_bifermentans_MGYG_HGUT_00024__.RAST.CDS.1568 or Paraclostridium_bifermentans_MGYG_HGUT_00024__.RAST.CDS.1930 or Paraclostridium_bifermentans_MGYG_HGUT_00024__.RAST.CDS.948 or Paraclostridium_bifermentans_MGYG_HGUT_00024__.RAST.CDS.193 or Paraclostridium_bifermentans_MGYG_HGUT_00024__.RAST.CDS.897 or Paraclostridium_bifermentans_MGYG_HGUT_00024__.RAST.CDS.2257

4. Hydrolysis of L-alanylglycine, EC 3.4.11.23
   L-alanylglycine + H2O <-> L-alanine + Glycine  (cytoplasm)
   Genes: Paraclostridium_bifermentans_MGYG_HGUT_00024__.RAST.CDS.3445 or Paraclostridium_bifermentans_MGYG_HGUT_00024__.RAST.CDS.1568 or Paraclostridium_bifermentans_MGYG_HGUT_00024__.RAST.CDS.1930 or Paraclostridium_bifermentans_MGYG_HGUT_00024__.RAST.CDS.897 or Paraclostridium_bifermentans_MGYG_HGUT_00024__.RAST.CDS.193 or Paraclostridium_bifermentans_MGYG_HGUT_00024__.RAST.CDS.948 or Paraclostridium_bifermentans_MGYG_HGUT_00024__.RAST.CDS.2257

5. Hydrolysis of L-alanyl-L-histidine, EC 3.4.11.23
   L-alanyl-L-histidine + H2O <-> L-alanine + L-histidine  (cytoplasm)
   Genes: Paraclostridium_bifermentans_MGYG_HGUT_00024__.RAST.CDS.1568 or Paraclostridium_bifermentans_MGYG_HGUT_00024__.RAST.CDS.3445 or Paraclostridium_bifermentans_MGYG_HGUT_00024__.RAST.CDS.1930 or Paraclostridium_bifermentans_MGYG_HGUT_00024__.RAST.CDS.193 or Paraclostridium_bifermentans_MGYG_HGUT_00024__.RAST.CDS.897 or Paraclostridium_bifermentans_MGYG_HGUT_00024__.RAST.CDS.948 or Paraclostridium_bifermentans_MGYG_HGUT_00024__.RAST.CDS.2257

6. Hydrolysis of L-alanyl-L-leucine, EC 3.4.11.23
   L-alanyl-L-leucine + H2O <-> L-alanine + L-leucine  (cytoplasm)
   Genes: Paraclostridium_bifermentans_MGYG_HGUT_00024__.RAST.CDS.3445 or Paraclostridium_bifermentans_MGYG_HGUT_00024__.RAST.CDS.1568 or Paraclostridium_bifermentans_MGYG_HGUT_00024__.RAST.CDS.1930 or Paraclostridium_bifermentans_MGYG_HGUT_00024__.RAST.CDS.948 or Paraclostridium_bifermentans_MGYG_HGUT_00024__.RAST.CDS.897 or Paraclostridium_bifermentans_MGYG_HGUT_00024__.RAST.CDS.193 or Paraclostridium_bifermentans_MGYG_HGUT_00024__.RAST.CDS.2257

7. Hydrolysis of L-alanyl-L-threonine, EC 3.4.11.23
   L-alanyl-L-threonine + H2O <-> L-alanine + L-threonine  (cytoplasm)
   Genes: Paraclostridium_bifermentans_MGYG_HGUT_00024__.RAST.CDS.3445 or Paraclostridium_bifermentans_MGYG_HGUT_00024__.RAST.CDS.1568 or Paraclostridium_bifermentans_MGYG_HGUT_00024__.RAST.CDS.1930 or Paraclostridium_bifermentans_MGYG_HGUT_00024__.RAST.CDS.948 or Paraclostridium_bifermentans_MGYG_HGUT_00024__.RAST.CDS.193 or Paraclostridium_bifermentans_MGYG_HGUT_00024__.RAST.CDS.897 or Paraclostridium_bifermentans_MGYG_HGUT_00024__.RAST.CDS.2257

8. Hydrolysis of L-methionyl-L-alanine, EC 3.4.11.23
   H2O + L-methionyl-L-alanine <-> L-alanine + L-methionine  (cytoplasm)
   Genes: Paraclostridium_bifermentans_MGYG_HGUT_00024__.RAST.CDS.3445 or Paraclostridium_bifermentans_MGYG_HGUT_00024__.RAST.CDS.1568 or Paraclostridium_bifermentans_MGYG_HGUT_00024__.RAST.CDS.1930 or Paraclostridium_bifermentans_MGYG_HGUT_00024__.RAST.CDS.193 or Paraclostridium_bifermentans_MGYG_HGUT_00024__.RAST.CDS.897 or Paraclostridium_bifermentans_MGYG_HGUT_00024__.RAST.CDS.948 or Paraclostridium_bifermentans_MGYG_HGUT_00024__.RAST.CDS.2257

9. Hydrolysis of Glycyl-L-methionine, EC 3.4.11.23
   Glycyl-L-methionine + H2O <-> Glycine + L-methionine  (cytoplasm)
   Genes: Paraclostridium_bifermentans_MGYG_HGUT_00024__.RAST.CDS.3445 or Paraclostridium_bifermentans_MGYG_HGUT_00024__.RAST.CDS.1568 or Paraclostridium_bifermentans_MGYG_HGUT_00024__.RAST.CDS.1930 or Paraclostridium_bifermentans_MGYG_HGUT_00024__.RAST.CDS.948 or Paraclostridium_bifermentans_MGYG_HGUT_00024__.RAST.CDS.193 or Paraclostridium_bifermentans_MGYG_HGUT_00024__.RAST.CDS.897 or Paraclostridium_bifermentans_MGYG_HGUT_00024__.RAST.CDS.2257

10. Hydrolysis of Glycyl-L-asparagine, EC 3.4.11.23
   Glycyl-L-asparagine + H2O <-> L-asparagine + Glycine  (cytoplasm)
   Genes: Paraclostridium_bifermentans_MGYG_HGUT_00024__.RAST.CDS.3445 or Paraclostridium_bifermentans_MGYG_HGUT_00024__.RAST.CDS.1568 or Paraclostridium_bifermentans_MGYG_HGUT_00024__.RAST.CDS.1930 or Paraclostridium_bifermentans_MGYG_HGUT_00024__.RAST.CDS.897 or Paraclostridium_bifermentans_MGYG_HGUT_00024__.RAST.CDS.193 or Paraclostridium_bifermentans_MGYG_HGUT_00024__.RAST.CDS.948 or Paraclostridium_bifermentans_MGYG_HGUT_00024__.RAST.CDS.2257

11. Hydrolysis of Glycyl-L-aspartate, EC 3.4.11.23
   Glycyl-L-aspartate + H2O <-> L-aspartate + Glycine  (cytoplasm)
   Genes: Paraclostridium_bifermentans_MGYG_HGUT_00024__.RAST.CDS.1568 or Paraclostridium_bifermentans_MGYG_HGUT_00024__.RAST.CDS.3445 or Paraclostridium_bifermentans_MGYG_HGUT_00024__.RAST.CDS.1930 or Paraclostridium_bifermentans_MGYG_HGUT_00024__.RAST.CDS.948 or Paraclostridium_bifermentans_MGYG_HGUT_00024__.RAST.CDS.897 or Paraclostridium_bifermentans_MGYG_HGUT_00024__.RAST.CDS.193 or Paraclostridium_bifermentans_MGYG_HGUT_00024__.RAST.CDS.2257

12. Hydrolysis of Glycyl-L-glutamine, EC 3.4.11.23
   Glycyl-L-glutamine + H2O <-> L-glutamine + Glycine  (cytoplasm)
   Genes: Paraclostridium_bifermentans_MGYG_HGUT_00024__.RAST.CDS.1568 or Paraclostridium_bifermentans_MGYG_HGUT_00024__.RAST.CDS.3445 or Paraclostridium_bifermentans_MGYG_HGUT_00024__.RAST.CDS.1930 or Paraclostridium_bifermentans_MGYG_HGUT_00024__.RAST.CDS.948 or Paraclostridium_bifermentans_MGYG_HGUT_00024__.RAST.CDS.897 or Paraclostridium_bifermentans_MGYG_HGUT_00024__.RAST.CDS.193 or Paraclostridium_bifermentans_MGYG_HGUT_00024__.RAST.CDS.2257

13. Hydrolysis of Glycyl-L-glutamate, EC 3.4.11.23
   Glycyl-L-glutamate + H2O <-> L-glutamate + Glycine  (cytoplasm)
   Genes: Paraclostridium_bifermentans_MGYG_HGUT_00024__.RAST.CDS.3445 or Paraclostridium_bifermentans_MGYG_HGUT_00024__.RAST.CDS.1568 or Paraclostridium_bifermentans_MGYG_HGUT_00024__.RAST.CDS.1930 or Paraclostridium_bifermentans_MGYG_HGUT_00024__.RAST.CDS.948 or Paraclostridium_bifermentans_MGYG_HGUT_00024__.RAST.CDS.193 or Paraclostridium_bifermentans_MGYG_HGUT_00024__.RAST.CDS.897 or Paraclostridium_bifermentans_MGYG_HGUT_00024__.RAST.CDS.2257

14. Hydrolysis of Glycylleucine, EC 3.4.11.2
   Glycylleucine + H2O <-> Glycine + L-leucine  (cytoplasm)
   Genes: Paraclostridium_bifermentans_MGYG_HGUT_00024__.RAST.CDS.3445 or Paraclostridium_bifermentans_MGYG_HGUT_00024__.RAST.CDS.1568 or Paraclostridium_bifermentans_MGYG_HGUT_00024__.RAST.CDS.1930 or Paraclostridium_bifermentans_MGYG_HGUT_00024__.RAST.CDS.948 or Paraclostridium_bifermentans_MGYG_HGUT_00024__.RAST.CDS.897 or Paraclostridium_bifermentans_MGYG_HGUT_00024__.RAST.CDS.193 or Paraclostridium_bifermentans_MGYG_HGUT_00024__.RAST.CDS.2257

15. Hydrolysis of Glycylphenylalanine, EC 3.4.11.2
   Glycylphenylalanine + H2O <-> Glycine + L-phenylalanine  (cytoplasm)
   Genes: Paraclostridium_bifermentans_MGYG_HGUT_00024__.RAST.CDS.1568 or Paraclostridium_bifermentans_MGYG_HGUT_00024__.RAST.CDS.3445 or Paraclostridium_bifermentans_MGYG_HGUT_00024__.RAST.CDS.1930 or Paraclostridium_bifermentans_MGYG_HGUT_00024__.RAST.CDS.948 or Paraclostridium_bifermentans_MGYG_HGUT_00024__.RAST.CDS.897 or Paraclostridium_bifermentans_MGYG_HGUT_00024__.RAST.CDS.193 or Paraclostridium_bifermentans_MGYG_HGUT_00024__.RAST.CDS.2257

16. Hydrolysis of Prolylglycine, EC 3.4.13.18
   Glycylproline + H2O <-> Glycine + L-proline  (cytoplasm)
   Genes: Paraclostridium_bifermentans_MGYG_HGUT_00024__.RAST.CDS.3445 or Paraclostridium_bifermentans_MGYG_HGUT_00024__.RAST.CDS.1568 or Paraclostridium_bifermentans_MGYG_HGUT_00024__.RAST.CDS.1930 or Paraclostridium_bifermentans_MGYG_HGUT_00024__.RAST.CDS.193 or Paraclostridium_bifermentans_MGYG_HGUT_00024__.RAST.CDS.897 or Paraclostridium_bifermentans_MGYG_HGUT_00024__.RAST.CDS.948 or Paraclostridium_bifermentans_MGYG_HGUT_00024__.RAST.CDS.2257

17. Hydrolysis of Glycyl-L-tyrosine, EC 3.4.11.23
   Glycyl-L-tyrosine + H2O <-> Glycine + L-tyrosine  (cytoplasm)
   Genes: Paraclostridium_bifermentans_MGYG_HGUT_00024__.RAST.CDS.1568 or Paraclostridium_bifermentans_MGYG_HGUT_00024__.RAST.CDS.3445 or Paraclostridium_bifermentans_MGYG_HGUT_00024__.RAST.CDS.1930 or Paraclostridium_bifermentans_MGYG_HGUT_00024__.RAST.CDS.897 or Paraclostridium_bifermentans_MGYG_HGUT_00024__.RAST.CDS.193 or Paraclostridium_bifermentans_MGYG_HGUT_00024__.RAST.CDS.948 or Paraclostridium_bifermentans_MGYG_HGUT_00024__.RAST.CDS.2257

18. Gly-Cys aminopeptidase
   Gly-Cys + H2O -> L-cysteine + Glycine  (cytoplasm)
   Genes: Paraclostridium_bifermentans_MGYG_HGUT_00024__.RAST.CDS.3445 or Paraclostridium_bifermentans_MGYG_HGUT_00024__.RAST.CDS.1568 or Paraclostridium_bifermentans_MGYG_HGUT_00024__.RAST.CDS.1930 or Paraclostridium_bifermentans_MGYG_HGUT_00024__.RAST.CDS.948 or Paraclostridium_bifermentans_MGYG_HGUT_00024__.RAST.CDS.193 or Paraclostridium_bifermentans_MGYG_HGUT_00024__.RAST.CDS.897 or Paraclostridium_bifermentans_MGYG_HGUT_00024__.RAST.CDS.2257

Subsystem: Peptide metabolism